Vitamin B6 metabolism - Desulfovibrio ferrophilus
KEGG pathway dfl00750
Organism: Desulfovibrio ferrophilus (Prokaryotes > Bacteria > Thermodesulfobacteriota > Desulfovibrio)
Genes are placed on KEGG's reference pathway by orthology. The organism may not use every step.
Class: Metabolism > Metabolism of cofactors and vitamins

Reactions:
- O-Phospho-4-hydroxy-L-threonine => 2-Amino-3-oxo-4-phosphonooxybutyrate. O-Phospho-4-hydroxy-L-threonine + NAD+ <=> 2-Amino-3-oxo-4-phosphonooxybutyrate + NADH + H+ (R05681, EC 1.1.1.262). Catalysed by 4-hydroxythreonine-4-phosphate dehydrogenase: pdxA (DFE_1277).
- 2-Amino-3-oxo-4-phosphonooxybutyrate => 3-Amino-2-oxopropyl phosphate. 2-Amino-3-oxo-4-phosphonooxybutyrate <=> 3-Amino-2-oxopropyl phosphate + CO2 (R07406, EC 1.1.1.262). Catalysed by 4-hydroxythreonine-4-phosphate dehydrogenase: pdxA.
- 3-Amino-2-oxopropyl phosphate => Pyridoxine phosphate. 3-Amino-2-oxopropyl phosphate + 1-Deoxy-D-xylulose 5-phosphate <=> Pyridoxine phosphate + Orthophosphate + 2 H2O (R05838, EC 2.6.99.2). Catalysed by pyridoxine 5-phosphate synthase: DFE_0886.
- O-Phospho-4-hydroxy-L-threonine => 4-Hydroxy-L-threonine. O-Phospho-4-hydroxy-L-threonine + H2O <=> 4-Hydroxy-L-threonine + Orthophosphate (R05086, EC 4.2.3.1). Catalysed by threonine synthase: DFE_1220.
